MapMan bin: DNA damage response > homologous recombination repair (HR) > Smc5-Smc6 complex > NSE5-NSE6 subcomplex > component NSE5
Species: Erigeron canadensis
Database: MapMan bin assignment (PLAZA 5.0)
Identifier: 14.3.6.3.1
Parent bin: DNA damage response > homologous recombination repair (HR) > Smc5-Smc6 complex > NSE5-NSE6 subcomplex

Genes assigned to this bin (1):
- ECA233G2185
